GDP-L-fucose biosynthesis via de novo pathway in Phormidesmis priestleyi ULC007

Class: Nucleotide-sugar biosynthesis. Proteins placed by automatic annotation (unreviewed entries).

Sub-pathway: GDP-L-fucose from GDP-alpha-D-mannose
Step 2 of 2: GDP-L-fucose synthase (EC 1.1.1.271). Genes: fcl (C7B65_03930, A0A2T1DMT4)
  GDP-beta-L-fucose + NADP(+) = GDP-4-dehydro-alpha-D-rhamnose + NADPH + H(+) [RHEA:18885]
